Path2Models BMID000000142417: Terpenoid backbone biosynthesis
Organism: Eremothecium cymbalariae (strain CBS 270.75 / DBVPG 7215 / KCTC 17166 / NRRL Y-17582)
17 reactions and 17 genes.
The model assigns no subsystems; reactions are grouped by the KEGG pathway of their KEGG reaction, so a group may be only a fragment of its pathway. Arrows are two-way because the pipeline did not curate directions.

reaction | equation | compartment | EC | gene rule | PMID
acetyl-CoA:acetoacetyl-CoA C-acetyltransferase (thioester-hydrolysing, carboxymethyl-forming) | H(+) + CoA + (3S)-3-hydroxy-3-methylglutaryl-CoA(5-) <-> acetoacetyl-CoA(4-) + H2O + acetyl-CoA(4-) | intracellular | 2.3.3.10, 4.1.3.5 | ERG13 | -
Acetyl-CoA:acetyl-CoA C-acetyltransferase | CoA + acetoacetyl-CoA(4-) <-> 2 acetyl-CoA(4-) | intracellular | 2.3.1.16, 2.3.1.9 | ERG10 | -
(R)-Mevalonate:NADP+ oxidoreductase (CoA acylating) | 2 H(+) + (3S)-3-hydroxy-3-methylglutaryl-CoA(5-) + 2 NADPH <-> CoA + (R)-mevalonate + 2 NADP(+) | intracellular | 1.1.1.34 | HMG1 | -
ATP:(R)-mevalonate 5-phosphotransferase | H(+) + (R)-5-phosphonatomevalonate(3-) + ADP <-> ATP + (R)-mevalonate | intracellular | 2.7.1.36 | ERG12 | -
(R)-Mevalonate:NAD+ oxidoreductase (CoA-acetylating) | 2 H(+) + 2 NADH(2-) + (3S)-3-hydroxy-3-methylglutaryl-CoA(5-) <-> CoA + (R)-mevalonate + 2 NAD(+) | intracellular | 1.1.1.88 | HMG1 | -
Isopentenyl-diphosphate delta3-delta2-isomerase | Dimethylallyl diphosphate <-> Isopentenyl diphosphate | intracellular | 5.3.3.2 | IDI1 | -
ATP:(R)-5-diphosphomevalonate carboxy-lyase (adding ATP; isopentenyl-diphosphate-forming) | H(+) + CO(2) + ADP + Isopentenyl diphosphate + phosphate <-> ATP + (R)-Mevalonate-5-diphosphate | intracellular | 4.1.1.33 | MVD1 | -
ATP:(R)-5-phosphomevalonate phosphotransferase | (R)-Mevalonate-5-diphosphate + ADP <-> H(+) + ATP + (R)-5-phosphonatomevalonate(3-) | intracellular | 2.7.4.2 | ERG8 | -
GPPSYN-RXN | Dimethylallyl diphosphate + Isopentenyl diphosphate <-> Geranyl diphosphate + diphosphate(3-) | intracellular | 2.5.1.1, 2.5.1.10, 2.5.1.29 | BTS1 or ERG20 | -
Geranyl-diphosphate:isopentenyl-diphosphate geranyltrans-transferase | Geranyl diphosphate + Isopentenyl diphosphate <-> diphosphate(3-) + Farnesyl diphosphate | intracellular | 2.5.1.1, 2.5.1.10, 2.5.1.29 | BTS1 or ERG20 | -
trans,trans-Farnesyl-diphosphate:isopentenyl-diphosphate farnesyltranstransferase | Farnesyl diphosphate + Isopentenyl diphosphate <-> diphosphate(3-) + Geranylgeranyl diphosphate | intracellular | 2.5.1.29 | BTS1 | -
geranylgeranyl-diphosphate:isopentenyl-diphosphate transferase (adding 2 isopentenyl units) | Geranylgeranyl diphosphate + 2 Isopentenyl diphosphate <-> all-trans-Hexaprenyl diphosphate + 2 diphosphate(3-) | intracellular | 2.5.1.82 | COQ1 | -
(2E,6E)-farnesyl-diphosphate:isopentenyl-diphosphate farnesyltranstransferase (adding 3 isopentenyl units) | Farnesyl diphosphate + 3 Isopentenyl diphosphate <-> all-trans-Hexaprenyl diphosphate + 3 diphosphate(3-) | intracellular | 2.5.1.83 | COQ1 | -
(2E,6E)-farnesyl-diphosphate:isopentenyl-diphosphate cistransferase (adding 10-55 isopentenyl units) | Farnesyl diphosphate + Isopentenyl diphosphate <-> diphosphate(3-) + Dehydrodolichol diphosphate | intracellular | 2.5.1.87 | SRT1 or RER2 | -
farnesyl-diphosphate:protein-cysteine farnesyltransferase | Farnesyl diphosphate + Protein-cysteine <-> diphosphate(3-) + S-Farnesyl protein | intracellular | 2.5.1.58 | RAM2 or RAM1 | -
CAAX protease | H2O + S-Farnesyl protein <-> a peptide + Protein C-terminal S-farnesyl-L-cysteine | intracellular | 3.4.22.-, 3.4.24.84 | RCE1 or STE24 | -
S-Adenosyl-L-methionine:protein-C-terminal-S-farnesyl-L-cysteine O-methyltransferase | S-adenosyl-L-homocysteine + Protein C-terminal S-farnesyl-L-cysteine methyl ester <-> S-adenosyl-L-methionine + Protein C-terminal S-farnesyl-L-cysteine | intracellular | 2.1.1.100 | STE14 | -